# Chloroalkane and chloroalkene degradation - Pandoraea fibrosis
KEGG pathway pfib00625
Organism: Pandoraea fibrosis (Prokaryotes > Bacteria > Betaproteobacteria > Pandoraea)
The steps and any description are KEGG's general ones. This genome's genes are matched to them by orthology.
Class: Metabolism > Xenobiotics biodegradation and metabolism

Reactions
- Chloroacetaldehyde => Chloroacetic acid. Chloroacetaldehyde + NAD+ + H2O <=> Chloroacetic acid + NADH + H+ (R05286, EC 1.2.1.3). Catalysed by aldehyde dehydrogenase (NAD+): PI93_021125, PI93_021620, PI93_004755, PI93_010870, PI93_016285.
- Chloroacetic acid => Glycolate. Chloroacetic acid + H2O <=> Glycolate + Hydrochloric acid (R05287, EC 3.8.1.2). Catalysed by 2-haloacid dehalogenase: PI93_016750.
- trans-3-Chloro-2-propene-1-ol => trans-3-Chloroallyl aldehyde. trans-3-Chloro-2-propene-1-ol + NAD+ <=> trans-3-Chloroallyl aldehyde + NADH + H+ (R05233, EC 1.1.1.1). Catalysed by S-(hydroxymethyl)glutathione dehydrogenase / alcohol dehydrogenase: PI93_007475; alcohol dehydrogenase: yiaY (PI93_005710).
- trans-3-Chloroallyl aldehyde => trans-3-Chloroacrylic acid. trans-3-Chloroallyl aldehyde + H2O <=> trans-3-Chloroacrylic acid + 2 H+ (R05237, EC 1.2.1.3). Catalysed by aldehyde dehydrogenase (NAD+): PI93_021125, PI93_021620, PI93_004755, PI93_010870, PI93_016285.
- cis-3-Chloro-2-propene-1-ol => cis-3-Chloroallyl aldehyde. cis-3-Chloro-2-propene-1-ol + NAD+ <=> cis-3-Chloroallyl aldehyde + NADH + H+ (R05234, EC 1.1.1.1). Catalysed by S-(hydroxymethyl)glutathione dehydrogenase / alcohol dehydrogenase: PI93_007475; alcohol dehydrogenase: yiaY.
- cis-3-Chloroallyl aldehyde => cis-3-Chloroacrylic acid. cis-3-Chloroallyl aldehyde + H2O <=> cis-3-Chloroacrylic acid + 2 H+ (R05238, EC 1.2.1.3). Catalysed by aldehyde dehydrogenase (NAD+): PI93_021125, PI93_021620, PI93_004755, PI93_010870, PI93_016285.
